A KEGG organism pathway
Organism: Microbulbifer aggregans (Prokaryotes > Bacteria > other Gammaproteobacteria > Microbulbifer)
Projected from a reference pathway through KEGG orthologs, so not all of it need apply to this organism.

[Reaction sequence 1]
1. D-Glucose 1-phosphate => dTDP-glucose. dTTP + D-Glucose 1-phosphate <=> Diphosphate + dTDP-glucose (R02328, EC 2.7.7.24). Catalysed by glucose-1-phosphate thymidylyltransferase: rmlA1_1 (AUP74_01764), rmlA1_2 (AUP74_01796), rmlA1_3 (AUP74_01801).
2. dTDP-glucose => dTDP-4-oxo-6-deoxy-D-glucose. dTDP-glucose <=> dTDP-4-oxo-6-deoxy-D-glucose + H2O (R06513, EC 4.2.1.46). Catalysed by dTDP-glucose 4,6-dehydratase: rffG_1 (AUP74_01753), rffG_2 (AUP74_01763), rffG_3 (AUP74_01800).
3. dTDP-4-oxo-6-deoxy-D-glucose <=> dTDP-4-dehydro-beta-L-rhamnose (R06514, EC 5.1.3.13). Catalysed by dTDP-4-dehydrorhamnose 3,5-epimerase: rmlC (AUP74_01751), rfbC_1 (AUP74_01761), rfbC_2 (AUP74_01802).
4. dTDP-4-dehydro-beta-L-rhamnose => dTDP-L-rhamnose. dTDP-L-rhamnose + NADP+ <=> dTDP-4-dehydro-beta-L-rhamnose + NADPH + H+ (R02777, EC 1.1.1.133). Catalysed by dTDP-4-dehydrorhamnose reductase: rmlD_1 (AUP74_01752), rfbD (AUP74_01414), rmlD_2 (AUP74_01762), rmlD_3 (AUP74_01803).

[Reaction sequence 2]
1. UDP-N-acetyl-alpha-D-glucosamine <=> UDP-N-acetyl-D-mannosamine (R00420, EC 5.1.3.14). Catalysed by UDP-N-acetylglucosamine 2-epimerase (non-hydrolysing): wecB (AUP74_01782).
2. UDP-N-acetyl-D-mannosamine => UDP-N-acetyl-D-mannosaminouronate. UDP-N-acetyl-D-mannosamine + 2 NAD+ + H2O <=> UDP-N-acetyl-D-mannosaminouronate + 2 NADH + 2 H+ (R03317, EC 1.1.1.336). Catalysed by UDP-N-acetyl-D-mannosaminuronic acid dehydrogenase: wbpA (AUP74_01783).

[Further reactions]
- UDP-N-acetyl-alpha-D-glucosamine => UDP-2-acetamido-4-dehydro-2,6-dideoxyglucose. UDP-N-acetyl-alpha-D-glucosamine <=> UDP-2-acetamido-4-dehydro-2,6-dideoxyglucose + H2O (R10266, EC 4.2.1.135). Catalysed by UDP-N-acetylglucosamine 4,6-dehydratase: pglF (AUP74_02973).
- UDP-glucose => UDP-glucuronate. UDP-glucose + H2O + 2 NAD+ <=> UDP-glucuronate + 2 NADH + 2 H+ (R00286, EC 1.1.1.22). Catalysed by UDPglucose 6-dehydrogenase: ywqF (AUP74_00451), ugd (AUP74_02361).
- D-Mannose 1-phosphate <=> GDP-mannose. GTP + D-Mannose 1-phosphate <=> Diphosphate + GDP-mannose (R00885, EC 2.7.7.13). Catalysed by mannose-1-phosphate guanylyltransferase: manC1_2 (AUP74_01754), manC1_1 (AUP74_00446).
- D-Glucose 1-phosphate <=> UDP-glucose. UTP + D-Glucose 1-phosphate <=> Diphosphate + UDP-glucose (R00289, EC 2.7.7.9). Catalysed by UTP--glucose-1-phosphate uridylyltransferase: galU (AUP74_01760), gtaB (AUP74_01417).
- N-Acetyl-alpha-D-glucosamine 1-phosphate => UDP-N-acetyl-alpha-D-glucosamine. UTP + N-Acetyl-alpha-D-glucosamine 1-phosphate <=> Diphosphate + UDP-N-acetyl-alpha-D-glucosamine (R00416, EC 2.7.7.23). Catalysed by bifunctional UDP-N-acetylglucosamine pyrophosphorylase / glucosamine-1-phosphate N-acetyltransferase: glmU (AUP74_00881).

[Other genes on the map]
- lnpD (AUP74_01292): UDP-glucose 4-epimerase [K01784; EC 5.1.3.2]
- galE_1 (AUP74_02232): UDP-glucose 4-epimerase [K01784; EC 5.1.3.2]
- algC_2 (AUP74_01418): Phosphomannomutase/phosphoglucomutase [K01840; EC 5.4.2.8]

[Compounds on the reference map, across all species]
UDP-glucose; UDP-N-acetyl-alpha-D-glucosamine; UDP-alpha-D-galactose; D-Fructose 6-phosphate; GDP-mannose; D-Glucose 1-phosphate; CMP-N-acetylneuraminate; UDP-glucuronate; UDP-N-acetyl-D-galactosamine; N-Acetylneuraminate; D-Mannose 6-phosphate; GDP-L-fucose; CDP-glucose; UDP-D-galacturonate; D-Mannose 1-phosphate; N-Acetyl-D-mannosamine; dTDP-4-dehydro-beta-L-rhamnose; dTDP-glucose; UDP-N-acetyl-D-mannosamine; CDP-4-dehydro-6-deoxy-D-glucose; GDP-4-dehydro-6-deoxy-D-mannose; CDP-abequose; UDP-L-iduronate; GDP-6-deoxy-D-talose; GDP-6-deoxy-D-mannose; dTDP-6-deoxy-beta-L-talose; dTDP-L-rhamnose; CDP-3,6-dideoxy-D-glucose; CDP-3,6-dideoxy-D-mannose; UDP-alpha-D-galactofuranose; dTDP-4-amino-4,6-dideoxy-D-glucose; CDP-4-dehydro-3,6-dideoxy-D-glucose; dTDP-4-amino-4,6-dideoxy-D-galactose; N-Acetyl-alpha-D-glucosamine 1-phosphate; UDP-N-acetyl-2-amino-2-deoxy-D-glucuronate; UDP-2-acetamido-4-dehydro-2,6-dideoxyglucose; UDP-2-acetamido-4-amino-2,4,6-trideoxy-alpha-D-glucose; dTDP-4-acetamido-4,6-dideoxy-D-glucose; UDP-N-acetyl-D-mannosaminouronate; dTDP-D-fucose; dTDP-4-oxo-6-deoxy-D-glucose; dTDP-3-oxo-6-deoxy-D-glucose; dTDP-3-amino-3,6-dideoxy-D-glucose; UDP-N-acetyl-D-galactosaminuronic acid; CDP-4-dehydro-3,6-dideoxy-D-glucose epimer; CDP-ascarylose; UDP-2,3-diacetamido-2,3-dideoxy-alpha-D-glucuronate; UDP-2,3-diacetamido-2,3-dideoxy-alpha-D-mannuronate; UDP-2-acetamido-2,6-dideoxy-beta-L-arabino-hexos-4-ulose; dTDP-3-amino-3,6-dideoxy-alpha-D-galactopyranose; dTDP-3-dehydro-6-deoxy-alpha-D-galactopyranose; UDP-4-amino-4,6-dideoxy-N-acetyl-beta-L-altrosamine; UDP-2,4-bis(acetamido)-2,4,6-trideoxy-beta-L-altropyranose; 2,4-Bis(acetamido)-2,4,6-trideoxy-beta-L-altropyranose; Pseudaminic acid; CMP-pseudaminic acid; dTDP-3-acetamido-3,6-dideoxy-alpha-D-galactopyranose; UDP-2-acetamido-3-amino-2,3-dideoxy-alpha-D-glucuronate; UDP-2-acetamido-2-deoxy-alpha-D-ribo-hex-3-uluronate; dTDP-4-acetamido-4,6-dideoxy-alpha-D-galactose; GDP-4-dehydro-3,6-dideoxy-alpha-D-mannose; GDP-beta-L-colitose; GDP-4-amino-4,6-dideoxy-alpha-D-mannose; GDP-4-acetamido-4,6-dideoxy-alpha-D-mannose; dTDP-alpha-D-fucofuranose; UDP-2-acetamido-2,6-dideoxy-beta-L-talose; UDP-2-acetamido-2,6-dideoxy-beta-L-lyxo-4-hexulose; UDP-N-acetyl-beta-L-fucosamine; UDP-2-acetamido-2-deoxy-alpha-D-galacturonamide; UDP-2,3-dideoxy-2-acetamido-3-acetamidino-alpha-D-mannuronic acid; UDP-2-acetamido-4-(D-alanylamino)-2,4,6-trideoxy-alpha-D-glucopyranose; UDP-2-acetamido-4-(D-alanylamino)-2,4,6-trideoxy-alpha-D-mannopyranose; 2-Acetamido-4-(D-alanylamino)-2,4,6-trideoxy-D-mannopyranose; 5-N-Acetyl-7-N-(D-alanyl)-legionaminic acid; CMP-5-N-acetyl-7-N-(D-alanyl)-legionaminic acid; UDP-2,4-diacetamido-2,4,6-trideoxy-beta-L-idose; UDP-2,4-diacetamido-2,4,6-trideoxy-beta-L-gulose; 2,4-Diacetamido-2,4,6-trideoxy-beta-L-gulose; 5,7-Diacetamido-3,5,7,9-tetradeoxy-L-glycero-D-galacto-non-2-ulosonic acid; CMP-5,7-diacetamido-3,5,7,9-tetradeoxy-L-glycero-D-galacto-non-2-ulosonic acid; dTDP-3-acetamido-3,6-dideoxy-alpha-D-glucose; UDP-2-acetamido-2,6-dideoxy-beta-L-mannose; UDP-2-acetamido-2,6-dideoxy-beta-L-glucose; UDP-2-acetamido-2,6-dideoxy-alpha-D-galactose; UDP-2-acetamido-2,6-dideoxy-alpha-D-glucose; UDP-2,6-dideoxy-2-acetamidino-beta-L-galactose; UDP-4-amino-4,6-dideoxy-N-acetyl-beta-L-idosamine; GDP-N-formyl-alpha-D-perosamine; UDP-2-acetamido-4-amino-2,4,6-trideoxy-D-galactose; UDP-2-acetamido-2-deoxy-L-altruronic acid

The pathway described above: O-Antigen nucleotide sugar biosynthesis - Microbulbifer aggregans
KEGG pathway micc00541
Class: Metabolism > Glycan biosynthesis and metabolism

The O-antigen is a repetitive glycan polymer with a repeat unit of two to six sugar residues, and comprises the outermost and immunogenic domain of the lipopolysaccharide (map00540). Most of the sugar residues are derived from nucleotide sugars and the genes for their biosynthesis seem to be well conserved among Gram-negative bacterial species. They include UDP-sugars synthesized from Glc-1P via UDP-Glc or from GlcNAc-1P via UDP-GlcNAc, GDP-sugars synthesized from Fru-6P via GDP-Man, and dTDP-sugars and CDP-sugars synthesized from Glc-1P via dTDP-Glc and CDP-Glc, respectively. CMP-sugars are also synthesized from UDP-GlcNAc. The O-antigen nucleotide sugar biosynthesis genes often form gene clusters with glycosyltransferase genes and other processing genes such as for translocation and polymerization.

[Modules complete in this genome]
- CMP-KDO biosynthesis, ribulose-5P => CMP-KDO (M00063)
- dTDP-L-Rha biosynthesis, Glc-1P => dTDP-L-Rha (M00793)
- UDP-ManNAcA biosynthesis, UDP-GlcNAc => UDP-ManNAcA (M01014)

[Related pathways]
- Amino sugar and nucleotide sugar metabolism
